Lysine biosynthesis - Pseudopedobacter saltans
KEGG pathway psn00300
Organism: Pseudopedobacter saltans (Prokaryotes > Bacteria > Bacteroidota > Pseudopedobacter)
The steps and any description are KEGG's general ones. This genome's genes are matched to them by orthology.
Class: Metabolism > Amino acid metabolism

[Lysine biosynthesis, DAP dehydrogenase pathway, aspartate => lysine (module M00526, complete in this genome)]
1. L-Aspartate => 4-Phospho-L-aspartate. ATP + L-Aspartate <=> ADP + 4-Phospho-L-aspartate (R00480, EC 2.7.2.4). Catalysed by aspartate kinase: Pedsa_1481, Pedsa_0917; bifunctional aspartokinase / homoserine dehydrogenase 1: Pedsa_3397.
2. 4-Phospho-L-aspartate => L-Aspartate 4-semialdehyde. L-Aspartate 4-semialdehyde + Orthophosphate + NADP+ <=> 4-Phospho-L-aspartate + NADPH + H+ (R02291, EC 1.2.1.11). Catalysed by aspartate-semialdehyde dehydrogenase: Pedsa_3832.
3. L-Aspartate 4-semialdehyde => (2S,4S)-4-Hydroxy-2,3,4,5-tetrahydrodipicolinate. L-Aspartate 4-semialdehyde + Pyruvate <=> (2S,4S)-4-Hydroxy-2,3,4,5-tetrahydrodipicolinate + H2O (R10147, EC 4.3.3.7). Catalysed by 4-hydroxy-tetrahydrodipicolinate synthase: Pedsa_0154, Pedsa_0769.
4. (2S,4S)-4-Hydroxy-2,3,4,5-tetrahydrodipicolinate => 2,3,4,5-Tetrahydrodipicolinate. 2,3,4,5-Tetrahydrodipicolinate + NAD+ + H2O <=> (2S,4S)-4-Hydroxy-2,3,4,5-tetrahydrodipicolinate + NADH + H+ (R04198, EC 1.17.1.8). Catalysed by 4-hydroxy-tetrahydrodipicolinate reductase: Pedsa_0258. Alternatively: 2,3,4,5-Tetrahydrodipicolinate + NADP+ + H2O <=> (2S,4S)-4-Hydroxy-2,3,4,5-tetrahydrodipicolinate + NADPH + H+ (R04199, EC 1.17.1.8). Catalysed by 4-hydroxy-tetrahydrodipicolinate reductase: Pedsa_0258.
5. 2,3,4,5-Tetrahydrodipicolinate => L-2-Amino-6-oxoheptanedioate. L-2-Amino-6-oxoheptanedioate <=> 2,3,4,5-Tetrahydrodipicolinate + H2O (R04336). Non-enzymatic.
6. L-2-Amino-6-oxoheptanedioate <=> meso-2,6-Diaminoheptanedioate. meso-2,6-Diaminoheptanedioate + NADP+ + H2O <=> L-2-Amino-6-oxoheptanedioate + Ammonia + NADPH + H+ (R02755, EC 1.4.1.16). Catalysed by diaminopimelate dehydrogenase: Pedsa_1251.
7. meso-2,6-Diaminoheptanedioate => L-Lysine. meso-2,6-Diaminoheptanedioate <=> L-Lysine + CO2 (R00451, EC 4.1.1.20). Catalysed by diaminopimelate decarboxylase: Pedsa_1480.

[Lysine biosynthesis, succinyl-DAP pathway, aspartate => lysine (module M00016, partly present)]
1. L-Aspartate => 4-Phospho-L-aspartate. Reaction R00480 (Pedsa_1481, Pedsa_0917, Pedsa_3397), as in step 1 of module M00526.
2. 4-Phospho-L-aspartate => L-Aspartate 4-semialdehyde. Reaction R02291 (Pedsa_3832), as in step 2 of module M00526.
3. L-Aspartate 4-semialdehyde => (2S,4S)-4-Hydroxy-2,3,4,5-tetrahydrodipicolinate. Reaction R10147 (Pedsa_0154, Pedsa_0769), as in step 3 of module M00526.
4. (2S,4S)-4-Hydroxy-2,3,4,5-tetrahydrodipicolinate => 2,3,4,5-Tetrahydrodipicolinate. Reaction R04198 (Pedsa_0258), as in step 4 of module M00526. Alternatively: Reaction R04199 (Pedsa_0258), as in step 4 of module M00526.
5. 2,3,4,5-Tetrahydrodipicolinate => N-Succinyl-2-L-amino-6-oxoheptanedioate. Succinyl-CoA + 2,3,4,5-Tetrahydrodipicolinate + H2O <=> CoA + N-Succinyl-2-L-amino-6-oxoheptanedioate (R04365, EC 2.3.1.117). Catalysed by 2,3,4,5-tetrahydropyridine-2,6-dicarboxylate N-succinyltransferase: Pedsa_2256.
6. N-Succinyl-2-L-amino-6-oxoheptanedioate <=> N-Succinyl-LL-2,6-diaminoheptanedioate. N-Succinyl-LL-2,6-diaminoheptanedioate + 2-Oxoglutarate <=> N-Succinyl-2-L-amino-6-oxoheptanedioate + L-Glutamate (R04475, EC 2.6.1.17). Catalysed by acetylornithine/N-succinyldiaminopimelate aminotransferase: Pedsa_3190.
7. N-Succinyl-LL-2,6-diaminoheptanedioate => LL-2,6-Diaminoheptanedioate. Reaction R02734. No gene is listed for this step.
8. LL-2,6-Diaminoheptanedioate <=> meso-2,6-Diaminoheptanedioate (R02735, EC 5.1.1.7). Catalysed by diaminopimelate epimerase: Pedsa_2761.
9. meso-2,6-Diaminoheptanedioate => L-Lysine. Reaction R00451 (Pedsa_1480), as in step 7 of module M00526.

[Further reactions]
meso-2,6-Diaminoheptanedioate => UDP-N-acetylmuramoyl-L-alanyl-gamma-D-glutamyl-meso-2,6-diaminopimelate. ATP + UDP-N-acetylmuramoyl-L-alanyl-D-glutamate + meso-2,6-Diaminoheptanedioate <=> ADP + Orthophosphate + UDP-N-acetylmuramoyl-L-alanyl-gamma-D-glutamyl-meso-2,6-diaminopimelate (R02788, EC 6.3.2.13). Catalysed by UDP-N-acetylmuramoyl-L-alanyl-D-glutamate--2,6-diaminopimelate ligase: Pedsa_0130.
UDP-N-acetylmuramoyl-L-alanyl-gamma-D-glutamyl-meso-2,6-diaminopimelate => UDP-N-acetylmuramoyl-L-alanyl-D-glutamyl-6-carboxy-L-lysyl-D-alanyl-D-alanine. ATP + UDP-N-acetylmuramoyl-L-alanyl-gamma-D-glutamyl-meso-2,6-diaminopimelate + D-Alanyl-D-alanine <=> ADP + Orthophosphate + UDP-N-acetylmuramoyl-L-alanyl-D-glutamyl-6-carboxy-L-lysyl-D-alanyl-D-alanine (R04617, EC 6.3.2.10). Catalysed by Alr-MurF fusion protein: Pedsa_0984; UDP-N-acetylmuramoyl-tripeptide--D-alanyl-D-alanine ligase: Pedsa_2850.
L-Homoserine <=> L-Aspartate 4-semialdehyde. L-Homoserine + NAD+ <=> L-Aspartate 4-semialdehyde + NADH + H+ (R01773, EC 1.1.1.3). Catalysed by homoserine dehydrogenase: Pedsa_1157; bifunctional aspartokinase / homoserine dehydrogenase 1: Pedsa_3397.
L-Homoserine <=> L-Aspartate 4-semialdehyde. L-Homoserine + NADP+ <=> L-Aspartate 4-semialdehyde + NADPH + H+ (R01775, EC 1.1.1.3). Catalysed by homoserine dehydrogenase: Pedsa_1157; bifunctional aspartokinase / homoserine dehydrogenase 1: Pedsa_3397.

[Modules complete in this genome]
Lysine biosynthesis, DAP dehydrogenase pathway, aspartate => lysine (M00526)
